Propanoate degradation in Legionella tucsonensis

Class: Organic acid metabolism. Proteins placed by automatic annotation (unreviewed entries).

Member: aconitate hydratase (EC 4.2.1.3); 2-methylcitrate dehydratase (EC 4.2.1.79). Genes: prpD (Ltuc_1181, A0A0W0ZWG8)
  citrate = D-threo-isocitrate [RHEA:10336]
  (2S,3S)-2-methylcitrate = 2-methyl-cis-aconitate + H2O [RHEA:17725]
Member: methylisocitrate lyase (EC 4.1.3.30). Genes: prpB (Ltuc_1183, A0A0W0ZW75)
  (2S,3R)-3-hydroxybutane-1,2,3-tricarboxylate = pyruvate + succinate [RHEA:16809]
